MapMan bin: External stimuli response > virus > tobamovirus multiplication > small GTPase (ARL8)
Species: Populus trichocarpa
Database: MapMan bin assignment (PLAZA 5.0)
Identifier: 26.11.2.4
Parent bin: External stimuli response > virus > tobamovirus multiplication

Genes assigned to this bin (4):
LOC18106630 LOC7478661 LOC7478746 LOC7487395
